Starch and sucrose metabolism in Eggerthella sinensis DSM 16107
Subsystem of AGORA2 Eggerthella sinensis DSM 16107, a genome-scale metabolic model of Eggerthella sinensis DSM 16107, version 2.01. It holds 6 reactions and 3 genes.

1. 1,4-beta-D-Glucan glucohydrolase, EC 3.2.1.21
   cellobiose + H2O → 2 D-glucose  (cytosol)
   Genes: C1876_RS10690
   MetaNetX MNXR6106

2. beta-glucosidase (methyl-alpha-D-glucoside), EC 3.2.1.21
   H2O + alpha-Methyl-D-glucoside ⇌ D-glucose + methanol  (cytosol)
   Genes: C1876_RS10690
   MetaNetX MNXR94312

3. beta-glucosidase, EC 3.2.1.21
   H2O + beta-Methylglucoside ⇌ D-glucose + methanol  (cytosol)
   Genes: C1876_RS10690
   MetaNetX MNXR94313

4. maltose O-acetyltransferase, EC 2.3.1.79
   Acetyl-CoA + Maltose ⇌ Acetyl-maltose + CoA  (cytosol)
   Genes: C1876_RS01705
   MetaNetX MNXR3392

5. alpha,alpha-trehalose-phosphate synthase (UDP-forming), EC 2.4.1.15
   D-Glucose 6-phosphate + UDPglucose → H+ + alpha,alpha-Trehalose 6-phosphate + UDP  (cytosol)
   Genes: C1876_RS04070
   MetaNetX MNXR69996

6. trehalose-phosphatase, EC 3.1.3.12
   H2O + alpha,alpha-Trehalose 6-phosphate → phosphate + Trehalose  (cytosol)
   Genes: C1876_RS04070
   MetaNetX MNXR5121

Genes: C1876_RS10690, C1876_RS01705, C1876_RS04070